# Chromatin organisation > post-translational histone modification > PRC1 bifunctional histone ubiquitination and methylation reader complex > core components

Organism: Triticum dicoccoides
Source: MapMan bin assignment (PLAZA 5.0)

Chromatin organisation > post-translational histone modification > PRC1 bifunctional histone ubiquitination and methylation reader complex > core components > modification writer component BMI1 (8):
TRIDC5AG063560 TRIDC5BG059810 TRIDC5AG055820 TRIDC5BG068120 TRIDC5AG009030 TRIDC5BG010700 TRIDC5AG055360 TRIDC5BG059380

Chromatin organisation > post-translational histone modification > PRC1 bifunctional histone ubiquitination and methylation reader complex > core components > modification writer component RING1 (4):
TRIDC1AG047050, TRIDC1BG053200, TRIDC3AG047170, TRIDC3BG053440

Chromatin organisation > post-translational histone modification > PRC1 bifunctional histone ubiquitination and methylation reader complex > core components > modification reader component LHP1 (2):
- LOC119336981 (probable chromo domain-containing protein LHP1)
- TRIDC7AG046740

Chromatin organisation > post-translational histone modification > PRC1 bifunctional histone ubiquitination and methylation reader complex > core components > LHP1-regulatory component ELP1 (2):
LOC119308663, LOC119301133

Identifier: 12.3.6.1
Parent bin: Chromatin organisation > post-translational histone modification > PRC1 bifunctional histone ubiquitination and methylation reader complex
Child terms with annotated genes: Chromatin organisation > post-translational histone modification > PRC1 bifunctional histone ubiquitination and methylation reader complex > core components > modification writer component BMI1 (8); Chromatin organisation > post-translational histone modification > PRC1 bifunctional histone ubiquitination and methylation reader complex > core components > modification writer component RING1 (4); Chromatin organisation > post-translational histone modification > PRC1 bifunctional histone ubiquitination and methylation reader complex > core components > modification reader component LHP1 (2); Chromatin organisation > post-translational histone modification > PRC1 bifunctional histone ubiquitination and methylation reader complex > core components > LHP1-regulatory component ELP1 (2)
